Organism: Virgibacillus indicus. Proteins placed by automatic annotation (unreviewed entries).

Sub-pathway: AMP from ADP
Step 1 of 1: adenylate kinase (EC 2.7.4.3). Genes: adk (CIL03_17765, A0A265N610)
  AMP + ATP = 2 ADP [RHEA:12973]

Sub-pathway: AMP from adenine
Step 1 of 1: adenine phosphoribosyltransferase (EC 2.4.2.7). Genes: apt (CIL03_01565, A0A265NEH6)
  AMP + diphosphate = 5-phospho-alpha-D-ribose 1-diphosphate + adenine [RHEA:16609]

Pathway: AMP biosynthesis via salvage pathway (purine metabolism) in Virgibacillus indicus.
